Nitrogen metabolism - Methylobacterium durans
KEGG pathway mets00910
Organism: Methylobacterium durans (Prokaryotes > Bacteria > Alphaproteobacteria > Methylobacterium)
The steps and any description are KEGG's general ones. This genome's genes are matched to them by orthology.
Class: Metabolism > Energy metabolism

The biological process of the nitrogen cycle is a complex interplay among different microorganisms catalyzing different reactions, where nitrogen is found in various oxidation states ranging from +5 in nitrate to -3 in ammonia. The core nitrogen cycle involves four reduction pathways and two oxidation pathways. Nitrogen fixation is the process of reducing atmospheric molecular nitrogen to ammonia, a biologically useful reduced form incorporated into amino acids and other vital compounds. The ability of fixing atmospheric nitrogen by the nitrogenase enzyme complex is present in restricted prokaryotes (diazotrophs). The other reduction pathways are assimilatory nitrate reduction and dissimilatory nitrate reduction both for conversion to ammonia, and denitrification. Denitrification is a respiration in which nitrate or nitrite is reduced as a terminal electron acceptor under low oxygen or anoxic conditions, producing gaseous nitrogen compounds (N2, NO and N2O) to the atmosphere. The two oxidation pathways are nitrification and anaerobic ammonium oxidation (anammox). Nitrification is the oxidation of ammonia (NH3) with oxygen into nitrite followed by the oxidation of nitrite into nitrate. The first step is performed by ammonia-oxidizing microorganisms (e.g., Nitrosomonas and Nitrosococcus) and the second step by nitrite-oxidizing microorganisms (e.g., Nitrobacter). Anammox is a biochemical process of oxidizing ammonium (NH4+) into dinitrogen gas (N2) using nitrite as an electron acceptor. It occurs in the anammoxosome, a membrane bound compartment inside the cytoplasm, of anammox bacteria (e.g., Planctomycetes).

Assimilatory nitrate reduction, nitrate => ammonia (module M00531, complete in this genome):
(1) Nitrate <=> Nitrite. Nitrite + Acceptor + H2O <=> Nitrate + Reduced acceptor (R00798, EC 1.7.99.-). Catalysed by assimilatory nitrate reductase catalytic subunit: DK389_29705; nitrate reductase (cytochrome), electron transfer subunit: DK389_02280.
(2) Nitrite => Ammonia. Ammonia + 2 H2O + 6 Oxidized ferredoxin <=> Nitrite + 6 Reduced ferredoxin + 6 H+ (R00790, EC 1.7.7.1). Catalysed by ferredoxin-nitrite reductase: nirA (DK389_29715). Alternatively: Ammonia + 3 NAD+ + 2 H2O <=> Nitrite + 3 NADH + 3 H+ (R00787, EC 1.7.1.4). Catalysed by nitrite reductase [NAD(P)H] large subunit: DK389_29720. Alternatively: Ammonia + 3 NADP+ + 2 H2O <=> Nitrite + 3 NADPH + 3 H+ (R00789, EC 1.7.1.4). Catalysed by nitrite reductase [NAD(P)H] large subunit: DK389_29720.

Further reactions:
* Ammonia => L-Glutamine. ATP + L-Glutamate + Ammonia <=> ADP + Orthophosphate + L-Glutamine (R00253, EC 6.3.1.2). Catalysed by glutamine synthetase: glnA (DK389_14155), DK389_18785.
* L-Glutamate <=> Ammonia. L-Glutamate + NADP+ + H2O <=> 2-Oxoglutarate + Ammonia + NADPH + H+ (R00248, EC 1.4.1.13). Catalysed by glutamate synthase (NADPH) large chain: DK389_00215; glutamate synthase (NADPH) small chain: gltD (DK389_00210).
* L-Glutamine => L-Glutamate. 2 L-Glutamate + NADP+ <=> L-Glutamine + 2-Oxoglutarate + NADPH + H+ (R00114, EC 1.4.1.13). Catalysed by glutamate synthase (NADPH) large chain: DK389_00215; glutamate synthase (NADPH) small chain: gltD.
* CO2 => HCO3-. HCO3- + H+ <=> CO2 + H2O (R10092, EC 4.2.1.1). Catalysed by carbonic anhydrase: DK389_28170, DK389_26515.
* HCO3- + Cyanate => Carbamate. Cyanate + H+ + HCO3- <=> CO2 + Carbamate (R03546, EC 4.2.1.104). Catalysed by cyanate lyase: cynS (DK389_10440).

Other genes on the map:
* DK389_12810: MFS transporter [K02575]
* ntrB (DK389_18560): nitrate ABC transporter, permease protein [K15577]
* DK389_18555: nitrate ABC transporter ATP-binding protein [K15578; EC 7.3.2.4]

Modules complete in this genome:
* Assimilatory nitrate reduction, nitrate => ammonia (M00531)
